Organism: Nocardia amikacinitolerans. Proteins placed by automatic annotation (unreviewed entries).

Sub-pathway: D-glyceraldehyde 3-phosphate and beta-D-fructose 6-phosphate from D-ribose 5-phosphate and D-xylulose 5-phosphate (non-oxidative stage)
Step 2 of 3: transaldolase (EC 2.2.1.2). Genes: tal (SAMN04244553_1867, A0A285L6S9)
  D-sedoheptulose 7-phosphate + D-glyceraldehyde 3-phosphate = D-erythrose 4-phosphate + beta-D-fructose 6-phosphate [RHEA:17053]

Sub-pathway: D-ribulose 5-phosphate from D-glucose 6-phosphate (oxidative stage)
Step 1 of 3: glucose-6-phosphate dehydrogenase (NADP(+)) (EC 1.1.1.49); glucose-6-phosphate dehydrogenase [NAD(P)(+)] (EC 1.1.1.363). Genes: zwf (SAMN04244553_1182, A0A285KZK8), zwf (SAMN04244553_1868, A0A285L992)
  D-glucose 6-phosphate + NADP(+) = 6-phospho-D-glucono-1,5-lactone + NADPH + H(+) [RHEA:15841]
Step 2 of 3: 6-phosphogluconolactonase (EC 3.1.1.31). Genes: pgl (SAMN04244553_1870, A0A285L5K8)
  6-phospho-D-glucono-1,5-lactone + H2O = 6-phospho-D-gluconate + H(+) [RHEA:12556]
Step 3 of 3: phosphogluconate dehydrogenase (NADP(+)-dependent, decarboxylating) (EC 1.1.1.44). Genes: SAMN04244553_0385 (A0A285KUR6)
  6-phospho-D-gluconate + NADP(+) = D-ribulose 5-phosphate + CO2 + NADPH [RHEA:10116]

Pathway: pentose phosphate pathway (carbohydrate degradation) in Nocardia amikacinitolerans.
